1499973.35 (emmamglass/ProbioticsAndWomensHealth): Fatty Acid Degradation
Organism: Escherichia marmotae
10 reactions and 17 genes.
The model file names no subsystems; reactions are grouped by the subsystem or pathway that their identifiers have in BiGG, VMH, KEGG or MetaCyc, so a group may be only a fragment of its pathway.
Identifiers like fnu:FN1424 are KEGG genes, often of other species, which seem to stand in for this genome's matching genes.

- FAD + Butyryl-CoA <-> FADH2 + Crotonyl-CoA in the cytosol. Butanoyl-CoA:oxygen 2-oxidoreductase (EC 1.3.3.6, 1.3.8.1, 1.3.99.-), encoded by fnu:FN1424 or ctc:CTC_01387 or src:M271_48980 or chy:CHY_1350 or ecr:ECIAI1_0261.
- Crotonyl-CoA + H2O <-> (S)-3-Hydroxybutyryl-CoA in the cytosol. Probable Enoyl-Coa Hydratase/Isomerase (EC 4.2.1.-, 4.2.1.17, 4.2.1.55), encoded by ema:C1192_00075 or ema:C1192_16285 or ema:C1192_18590 or ema:C1192_18945 or dex:HWD60_13890.
- (S)-3-Hydroxybutyryl-CoA <-> (R)-3-Hydroxybutanoyl-CoA in the cytosol. (S)-3-Hydroxybutanoyl-CoA 3-epimerase (EC 5.1.2.3), encoded by ema:C1192_00075 or ema:C1192_16285.
- NAD + (S)-3-Hydroxybutyryl-CoA <-> Acetoacetyl-CoA + NADH + H+ in the cytosol. Long-Chain-3-Hydroxyacyl-Coa Dehydrogenase (EC 1.1.1.211, 1.1.1.35), encoded by ema:C1192_00075 or ema:C1192_16285.
- 2 Acetyl-CoA <-> CoA + Acetoacetyl-CoA in the cytosol. Acetyl-Coa C-Acyltransferase, Putative / 3-Ketoacyl-Coa Thiolase, Putative (EC 2.3.1.9), encoded by ema:C1192_21340 or ema:C1192_00770.
- 1-Alcohol + NAD <-> NADH + H+ + RCHO in the cytosol. primary_alcohol:NAD+ oxidoreductase (EC 1.1.1.1, 1.1.1.71), encoded by ema:C1192_17690 or ema:C1192_04770 or ema:C1192_10880 or snz:DC008_30700 or ema:C1192_05890.
- cis,cis-3,6-Dodecadienoyl-CoA <-> trans,cis-Lauro-2,6-dienoyl-CoA in the cytosol. cis,cis-3,6-Dodecadienoyl-CoA delta3-cis-delta2-trans-isomerase (EC 5.3.3.8), encoded by ema:C1192_16285.
- FADH2 + (2E)-Dodecenoyl-CoA -> FAD + Lauroyl-CoA in the cytosol. Lauroyl-CoA:(acceptor) 2,3-oxidoreductase (EC 1.3.3.6, 1.3.99.-, 1.3.99.13), encoded by src:M271_48980 or ecr:ECIAI1_0261.
- FADH2 + (2E)-Octenoyl-CoA -> FAD + Octanoyl-CoA in the cytosol. Octanoyl-CoA:oxygen 2-oxidoreductase (EC 1.3.3.6, 1.3.99.-, 1.3.99.13), encoded by src:M271_48980 or ecr:ECIAI1_0261.
- FADH2 + (2E)-Decenoyl-CoA -> FAD + Decanoyl-CoA in the cytosol. Decanoyl-CoA:(acceptor) 2,3-oxidoreductase (EC 1.3.3.6, 1.3.99.-, 1.3.99.13), encoded by src:M271_48980 or ecr:ECIAI1_0261.